Organism: Paeniglutamicibacter gangotriensis Lz1y. Proteins placed by automatic annotation (unreviewed entries).

Sub-pathway: L-threonine from L-aspartate
Step 1 of 5: aspartate kinase (EC 2.7.2.4). Genes: ADIAG_03500 (M7MLZ1)
  L-aspartate + ATP = 4-phospho-L-aspartate + ADP [RHEA:23776]
Step 2 of 5: aspartate-semialdehyde dehydrogenase (EC 1.2.1.11). Genes: asd1 (ADIAG_01796, M7NKF6)
  L-aspartate 4-semialdehyde + phosphate + NADP(+) = 4-phospho-L-aspartate + NADPH + H(+) [RHEA:24284]
Step 3 of 5: homoserine dehydrogenase (EC 1.1.1.3). Genes: hom (ADIAG_00839, M7MXF2)
  L-homoserine + NAD(+) = L-aspartate 4-semialdehyde + NADH + H(+) [RHEA:15757]
  L-homoserine + NADP(+) = L-aspartate 4-semialdehyde + NADPH + H(+) [RHEA:15761]
Step 4 of 5: homoserine kinase (EC 2.7.1.39). Genes: thrB (ADIAG_00841, M7NMJ5)
  L-homoserine + ATP = O-phospho-L-homoserine + ADP + H(+) [RHEA:13985]
Step 5 of 5: threonine synthase (EC 4.2.3.1). Genes: thrC (ADIAG_00840, M7MTJ5)
  O-phospho-L-homoserine + H2O = L-threonine + phosphate [RHEA:10840]

Pathway: L-threonine biosynthesis (amino-acid biosynthesis) in Paeniglutamicibacter gangotriensis Lz1y.
